A KEGG organism pathway
Organism: Sediminispirochaeta smaragdinae (Prokaryotes > Bacteria > Spirochaetota > Sediminispirochaeta)
The steps and any description are KEGG's general ones. This genome's genes are matched to them by orthology.

[Reactions]
L-Tyrosine <=> 3-(4-Hydroxyphenyl)pyruvate. L-Tyrosine + 2-Oxoglutarate <=> 3-(4-Hydroxyphenyl)pyruvate + L-Glutamate (R00734, EC 2.6.1.1, 2.6.1.9). Catalysed by aspartate aminotransferase: Spirs_3996; histidinol-phosphate aminotransferase: Spirs_2272; aspartate aminotransferase: Spirs_0233.
L-Tyrosine => Tyramine. L-Tyrosine <=> Tyramine + CO2 (R00736, EC 4.1.1.25). Catalysed by tyrosine decarboxylase / aspartate 1-decarboxylase: Spirs_1720.
3-(4-Hydroxyphenyl)pyruvate <=> 2-Hydroxy-3-(4-hydroxyphenyl)propenoate (R03342, EC 5.3.2.1). Catalysed by phenylpyruvate tautomerase: Spirs_1314.
3,4-Dihydroxyphenylethyleneglycol <=> 3,4-Dihydroxymandelaldehyde. 3,4-Dihydroxyphenylethyleneglycol + NAD+ <=> 3,4-Dihydroxymandelaldehyde + NADH + H+ (R04880, EC 1.1.1.1). Catalysed by acetaldehyde dehydrogenase / alcohol dehydrogenase: Spirs_3974.

This pathway is Tyrosine metabolism - Sediminispirochaeta smaragdinae.
KEGG pathway ssm00350
Class: Metabolism > Amino acid metabolism
